Organism: Physcomitrium patens
Source: MapMan bin assignment (MapMan store resource 542)

Ceramide glucosyltransferase (1):
pp3c16_7990v3.1

Fatty acid 2-hydroxylase (6):
pp3c12_5420v3.1, pp3c17_17970v3.1, pp3c4_15680v3.1, pp3c3_15570v3.1, pp3c14_25720v3.1, pp3c6_10550v3.1

Glycosylinositol phosphorylceramide (GIPC) (9):
pp3c1_6500v3.1, pp3c5_3040v3.1, pp3c16_2210v3.1, pp3c20_10120v3.1, pp3c6_28590v3.1, pp3c2_32110v3.1, pp3c23_1080v3.1, pp3c8_19970v3.1, pp3c7_11620v3.1

MapMan bin: Lipid metabolism > sphingolipid metabolism > complex sphingolipid biosynthesis
Identifier: 5.4.3
Parent bin: Lipid metabolism > sphingolipid metabolism
Child terms with annotated genes: Lipid metabolism > sphingolipid metabolism > complex sphingolipid biosynthesis > ceramide glucosyltransferase (GCS) (1); Lipid metabolism > sphingolipid metabolism > complex sphingolipid biosynthesis > sphingolipid fatty acid 2-hydroxylase (FAH) (6); Lipid metabolism > sphingolipid metabolism > complex sphingolipid biosynthesis > glycosylinositol phosphorylceramide (GIPC) biosynthesis (9)
